Organism: Triticum turgidum
Source: MapMan bin assignment (PLAZA 5.0)

Genes assigned to this bin (1):
- TRITD6Av1G113310

MapMan bin: Cell cycle organisation > mitosis and meiosis > meiotic recombination > DNA strand exchange > RAD51c-XRCC3 accessory DSB repair heterodimer > component XRCC3
Identifier: 13.3.5.4.3.2
Parent bin: Cell cycle organisation > mitosis and meiosis > meiotic recombination > DNA strand exchange > RAD51c-XRCC3 accessory DSB repair heterodimer
